A KEGG organism pathway
Organism: Sporomusa ovata (Prokaryotes > Bacteria > other Bacillota > Sporomusa)
The steps and any description are KEGG's general ones. This genome's genes are matched to them by orthology.
Only part of this genome's gene assignments is listed here.

[Genes]
  dnaK2 (SOV_07820): molecular chaperone DnaK [K04043]
  dnaK_1 (SOV_19820): molecular chaperone DnaK [K04043]
  dnaK_2 (SOV_19960): molecular chaperone DnaK [K04043]
  groL (SOV_10110): (GenBank) 60 kDa chaperonin [K04077; EC 5.6.1.7]
  htpG (SOV_27300): molecular chaperone HtpG [K04079]

The pathway described above: Integrated stress response (ISR) signaling pathway - Sporomusa ovata
KEGG pathway sova04156
Class: Cellular Processes > Cell growth and death
